NAD(+) biosynthesis in Actinomyces gaoshouyii

Class: Cofactor biosynthesis. Proteins placed by automatic annotation (unreviewed entries).

Sub-pathway: nicotinate D-ribonucleotide from nicotinate
Step 1 of 1: nicotinate phosphoribosyltransferase (EC 6.3.4.21). Genes: GCM10011612_16400 (A0A8H9H9I4)
  5-phospho-alpha-D-ribose 1-diphosphate + nicotinate + ATP + H2O = nicotinate beta-D-ribonucleotide + ADP + phosphate + diphosphate [RHEA:36163]

Sub-pathway: deamido-NAD(+) from nicotinate D-ribonucleotide
Step 1 of 1: nicotinate-nucleotide adenylyltransferase (EC 2.7.7.18). Genes: nadD (GCM10011612_15350, A0A8H9H9B0)
  nicotinate beta-D-ribonucleotide + ATP + H(+) = deamido-NAD(+) + diphosphate [RHEA:22860]

Sub-pathway: NAD(+) from deamido-NAD(+) (L-Gln route)
Step 1 of 1: NAD(+) synthase (glutamine-hydrolyzing) (EC 6.3.5.1). Genes: nadE (GCM10011612_00550, A0A8H9HAI8)
  deamido-NAD(+) + L-glutamine + ATP + H2O = L-glutamate + AMP + diphosphate + NAD(+) + H(+) [RHEA:24384]
